# D-Amino acid metabolism - Vagococcus intermedius
KEGG pathway vie00470
Organism: Vagococcus intermedius (Prokaryotes > Bacteria > Bacilli > Vagococcus)
Genes are placed on KEGG's reference pathway by orthology. The organism may not use every step.
Class: Metabolism > Metabolism of other amino acids

## Reactions
- L-Alanine <=> D-Alanine (R00401, EC 5.1.1.1). Catalysed by alanine racemase: alr (OL234_06930).
- D-Alanine => D-Alanyl-D-alanine. ATP + 2 D-Alanine <=> ADP + Orthophosphate + D-Alanyl-D-alanine (R01150, EC 6.3.2.4). Catalysed by D-alanine-D-alanine ligase: OL234_09500.
- D-Alanine => O-D-Alanyl-poly(ribitol phosphate). ATP + D-Alanine + Poly(ribitol phosphate) <=> AMP + Diphosphate + O-D-Alanyl-poly(ribitol phosphate) (R02718, EC 6.1.1.13). Catalysed by D-alanine--poly(phosphoribitol) ligase subunit 1: dltA (OL234_01125); D-alanine--poly(phosphoribitol) ligase subunit 2: dltC (OL234_01135).
- L-Aspartate <=> D-Aspartate (R00491, EC 5.1.1.13). Catalysed by aspartate racemase: OL234_05115.
- D-Glutamate => UDP-N-acetylmuramoyl-L-alanyl-D-glutamate. ATP + UDP-N-acetylmuramoyl-L-alanine + D-Glutamate <=> ADP + Orthophosphate + UDP-N-acetylmuramoyl-L-alanyl-D-glutamate (R02783, EC 6.3.2.9). Catalysed by UDP-N-acetylmuramoylalanine--D-glutamate ligase: murD (OL234_02795).
- L-Glutamate <=> D-Glutamate (R00260, EC 5.1.1.3). Catalysed by glutamate racemase: racE (OL234_03830).

## Compounds on the reference map, across all species
Pyruvate; L-Glutamate; 2-Oxoglutarate; Oxaloacetate; Glycine; L-Alanine; L-Lysine; L-Aspartate; L-Arginine; L-Glutamine; L-Serine; L-Methionine; L-Ornithine; L-Phenylalanine; Acetaldehyde; L-Cysteine; D-Alanine; Putrescine; L-Histidine; L-Proline; Phenylpyruvate; L-Threonine; D-Glutamate; D-Aspartate; 5-Aminopentanoate; 2,5-Dioxopentanoate; D-Ornithine; N-Acetyl-L-glutamate; LL-2,6-Diaminoheptanedioate; meso-2,6-Diaminoheptanedioate; UDP-N-acetylmuramoyl-L-alanyl-D-glutamate; D-Lysine; D-Serine; D-Proline; D-Arginine; D-Cysteine; D-Glutamine; D-Threonine; D-Methionine; D-Alanyl-D-alanine; 5-Amino-2-oxopentanoic acid; Hydroxyproline; 4-Methylthio-2-oxobutanoic acid; Bacitracin; Cadaverine; D-Lombricine; 5-Oxo-D-proline; D-Phenylalanine; N-Phospho-D-lombricine; 6-Amino-2-oxohexanoate; 2-Amino-4-oxopentanoic acid; cis-4-Hydroxy-D-proline; 1-Pyrroline-2-carboxylate; 5-Guanidino-2-oxopentanoate; 5-D-Glutamyl-D-glutamyl-peptide; (2R,4S)-2,4-Diaminopentanoate; O-D-Alanyl-poly(ribitol phosphate); 1-Pyrroline-4-hydroxy-2-carboxylate; D-Alanyl-alanyl-poly(glycerolphosphate); (2R,5S)-2,5-Diaminohexanoate; N-Acetyl-D-phenylalanine; 2-Amino-5-oxohexanoate; Linatine; 2-Oxo-4-hydroxy-5-aminovalerate; Pyrrole-2-carboxylate; D-Histidine; Staphylopine; (2S)-2-Amino-4-{[(1R)-1-carboxy-2-(1H-imidazol-4-yl)ethyl]amino}butanoate; N-Acetyl-D-glutamate

## Related pathways
- Glycolysis / Gluconeogenesis; Citrate cycle (TCA cycle); Alanine, aspartate and glutamate metabolism; Glycine, serine and threonine metabolism; Cysteine and methionine metabolism; Lysine biosynthesis; Lysine degradation; Arginine and proline metabolism; Histidine metabolism; Peptidoglycan biosynthesis; Pyruvate metabolism
